A KEGG organism pathway
Organism: Nitrospira moscoviensis (Prokaryotes > Bacteria > Nitrospirota > Nitrospira)
Genes are placed on KEGG's reference pathway by orthology. The organism may not use every step.

Reaction sequence 1:
1. beta-D-Glucose 6-phosphate => D-Glucono-1,5-lactone 6-phosphate. beta-D-Glucose 6-phosphate + NADP+ <=> D-Glucono-1,5-lactone 6-phosphate + NADPH + H+ (R02736, EC 1.1.1.363, 1.1.1.49). Catalysed by glucose-6-phosphate 1-dehydrogenase: zwf1 (NITMOv2_1694), zwf2 (NITMOv2_1987), zwf3 (NITMOv2_2775), zwf4 (NITMOv2_3894). Alternatively: beta-D-Glucose 6-phosphate + NAD+ <=> D-Glucono-1,5-lactone 6-phosphate + NADH + H+ (R10907, EC 1.1.1.363). Catalysed by glucose-6-phosphate 1-dehydrogenase: zwf1, zwf2, zwf3, zwf4.
2. D-Glucono-1,5-lactone 6-phosphate => 6-Phospho-D-gluconate. D-Glucono-1,5-lactone 6-phosphate + H2O <=> 6-Phospho-D-gluconate (R02035, EC 3.1.1.31). Catalysed by 6-phosphogluconolactonase: NITMOv2_0274.
3. 6-Phospho-D-gluconate => D-Ribulose 5-phosphate. 6-Phospho-D-gluconate + NADP+ <=> D-Ribulose 5-phosphate + CO2 + NADPH + H+ (R01528, EC 1.1.1.44). Catalysed by 6-phosphogluconate dehydrogenase: gnd (NITMOv2_1695). Alternatively: 6-Phospho-D-gluconate + NAD+ <=> D-Ribulose 5-phosphate + CO2 + NADH + H+ (R10221, EC 1.1.1.343). Catalysed by 6-phosphogluconate dehydrogenase: gnd.
4. D-Ribulose 5-phosphate <=> D-Xylulose 5-phosphate (R01529, EC 5.1.3.1). Catalysed by ribulose-phosphate 3-epimerase: cbbE (NITMOv2_0323).
5. From the product of step 3: D-Ribulose 5-phosphate <=> D-Ribose 5-phosphate. D-Ribose 5-phosphate <=> D-Ribulose 5-phosphate (R01056, EC 5.3.1.6). Catalysed by ribose 5-phosphate isomerase A: rpiA (NITMOv2_0272).
6. D-Ribose 5-phosphate + D-Xylulose 5-phosphate <=> Sedoheptulose 7-phosphate + D-Glyceraldehyde 3-phosphate. Sedoheptulose 7-phosphate + D-Glyceraldehyde 3-phosphate <=> D-Ribose 5-phosphate + D-Xylulose 5-phosphate (R01641, EC 2.2.1.1). Catalysed by transketolase: Tktl (NITMOv2_3198).
7. Sedoheptulose 7-phosphate + D-Glyceraldehyde 3-phosphate <=> D-Erythrose 4-phosphate + D-Fructose 6-phosphate (R08575, EC 2.2.1.2). Catalysed by transaldolase: tal (NITMOv2_0410), tal (NITMOv2_2656).
8. D-Erythrose 4-phosphate + D-Xylulose 5-phosphate <=> D-Fructose 6-phosphate + D-Glyceraldehyde 3-phosphate. D-Fructose 6-phosphate + D-Glyceraldehyde 3-phosphate <=> D-Erythrose 4-phosphate + D-Xylulose 5-phosphate (R01067, EC 2.2.1.1). Catalysed by transketolase: Tktl.
9. D-Fructose 6-phosphate <=> alpha-D-Glucose 6-phosphate. alpha-D-Glucose 6-phosphate <=> D-Fructose 6-phosphate (R13199, EC 5.3.1.9). Catalysed by glucose-6-phosphate isomerase: NITMOv2_0275.
10. alpha-D-Glucose 6-phosphate <=> beta-D-Glucose 6-phosphate (R02739, EC 5.3.1.9). Catalysed by glucose-6-phosphate isomerase: NITMOv2_0275.

Further reactions:
* D-Fructose 6-phosphate => D-Fructose 1,6-bisphosphate. ATP + D-Fructose 6-phosphate <=> ADP + D-Fructose 1,6-bisphosphate (R00756, EC 2.7.1.11). Catalysed by 6-phosphofructokinase 1: NITMOv2_1057; ATP-dependent phosphofructokinase / diphosphate-dependent phosphofructokinase: NITMOv2_3820.
* D-Fructose 1,6-bisphosphate <=> D-Glyceraldehyde 3-phosphate. D-Fructose 1,6-bisphosphate <=> Glycerone phosphate + D-Glyceraldehyde 3-phosphate (R01068, EC 4.1.2.13). Catalysed by fructose-bisphosphate aldolase, class I: fbaB (NITMOv2_3473).
* D-Ribose 5-phosphate <=> 5-Phospho-alpha-D-ribose 1-diphosphate. ATP + D-Ribose 5-phosphate <=> AMP + 5-Phospho-alpha-D-ribose 1-diphosphate (R01049, EC 2.7.6.1). Catalysed by ribose-phosphate pyrophosphokinase: prsA (NITMOv2_0641).
* D-Xylulose 5-phosphate => D-Glyceraldehyde 3-phosphate. D-Xylulose 5-phosphate + Orthophosphate <=> Acetyl phosphate + D-Glyceraldehyde 3-phosphate + H2O (R01621, EC 4.1.2.9). Catalysed by xylulose-5-phosphate/fructose-6-phosphate phosphoketolase: xfp (NITMOv2_2536).
* D-Fructose 6-phosphate <=> D-Fructose 1,6-bisphosphate. Diphosphate + D-Fructose 6-phosphate <=> Orthophosphate + D-Fructose 1,6-bisphosphate (R00764, EC 2.7.1.90). Catalysed by ATP-dependent phosphofructokinase / diphosphate-dependent phosphofructokinase: NITMOv2_3820.
* D-Fructose 1,6-bisphosphate => D-Fructose 6-phosphate. D-Fructose 1,6-bisphosphate + H2O <=> D-Fructose 6-phosphate + Orthophosphate (R00762, EC 3.1.3.11). Catalysed by fructose-1,6-bisphosphatase I: fbp (NITMOv2_3474).
* alpha-D-Glucose 6-phosphate <=> beta-D-Fructose 6-phosphate (R02740, EC 5.3.1.9). Catalysed by glucose-6-phosphate isomerase: NITMOv2_0275.
* D-Gluconic acid => 6-Phospho-D-gluconate. ATP + D-Gluconic acid <=> ADP + 6-Phospho-D-gluconate (R01737, EC 2.7.1.12). Catalysed by gluconokinase: gntK (NITMOv2_4108).
* D-Glycerate => 2-Phospho-D-glycerate. D-Glycerate + ATP <=> 2-Phospho-D-glycerate + ADP (R08572, EC 2.7.1.165). Catalysed by glycerate 2-kinase: gck (NITMOv2_0413).
* D-Glucono-1,5-lactone => D-Gluconic acid. D-Glucono-1,5-lactone + H2O <=> D-Gluconic acid (R01519, EC 3.1.1.17). Catalysed by gluconolactonase: NITMOv2_4019, NITMOv2_4020.
* alpha-D-Ribose 1-phosphate <=> D-Ribose 5-phosphate (R01057, EC 5.4.2.2, 5.4.2.7). Catalysed by phosphoglucomutase: pgm (NITMOv2_2060); phosphopentomutase: NITMOv2_2483; phosphomannomutase / phosphoglucomutase: manB_pgm (NITMOv2_3476).
* 2-Deoxy-D-ribose 1-phosphate <=> 2-Deoxy-D-ribose 5-phosphate (R02749, EC 5.4.2.7). Catalysed by phosphopentomutase: NITMOv2_2483.
* 2-Deoxy-D-ribose 5-phosphate <=> D-Glyceraldehyde 3-phosphate. 2-Deoxy-D-ribose 5-phosphate <=> D-Glyceraldehyde 3-phosphate + Acetaldehyde (R01066, EC 4.1.2.4). Catalysed by deoxyribose-phosphate aldolase: deoC (NITMOv2_2484).

Other genes on the map:
* gdh (NITMOv2_3999): Glucose 1-dehydrogenase [K22969; EC 1.1.1.47]

Compounds on the reference map, across all species:
Pyruvate; D-Glucose; D-Fructose 6-phosphate; D-Ribose 5-phosphate; D-Glyceraldehyde 3-phosphate; 5-Phospho-alpha-D-ribose 1-diphosphate; D-Ribose; 3-Phospho-D-glycerate; D-Glucono-1,5-lactone; D-Ribulose 5-phosphate; 2-Dehydro-3-deoxy-D-gluconate; beta-D-Glucose; D-Xylulose 5-phosphate; D-Gluconic acid; D-Glycerate; D-Erythrose 4-phosphate; 6-Phospho-D-gluconate; D-Fructose 1,6-bisphosphate; D-Glyceraldehyde; alpha-D-Ribose 1-phosphate; 2-Phospho-D-glycerate; alpha-D-Glucose 6-phosphate; 2-Deoxy-D-ribose 1-phosphate; 2-Deoxy-D-ribose 5-phosphate; D-Ribose 1,5-bisphosphate; beta-D-Glucose 6-phosphate; D-Ribulose 1,5-bisphosphate; 6-Phospho-2-dehydro-D-gluconate; D-Glucono-1,5-lactone 6-phosphate; Deoxyribose; Sedoheptulose; 2-Amino-2-deoxy-D-gluconate; 2-Dehydro-3-deoxy-6-phospho-D-gluconate; Sedoheptulose 7-phosphate; D-arabino-Hex-3-ulose 6-phosphate; 2-Keto-D-gluconic acid; D-Glucosaminate-6-phosphate

The pathway described above: Pentose phosphate pathway - Nitrospira moscoviensis
KEGG pathway nmv00030
Class: Metabolism > Carbohydrate metabolism

The pentose phosphate pathway is a process of glucose turnover that produces NADPH as reducing equivalents and pentoses as essential parts of nucleotides. There are two different phases in the pathway. One is irreversible oxidative phase in which glucose-6P is converted to ribulose-5P by oxidative decarboxylation, and NADPH is generated. The other is reversible non-oxidative phase in which phosphorylated sugars are interconverted to generate xylulose-5P, ribulose-5P, and ribose-5P. Phosphoribosyl pyrophosphate (PRPP) formed from ribose-5P is an activated compound used in the biosynthesis of histidine and purine/pyrimidine nucleotides. This pathway map also shows the Entner-Doudoroff pathway where 6-P-gluconate is dehydrated and then cleaved into pyruvate and glyceraldehyde-3P.

Modules complete in this genome:
* Pentose phosphate pathway (Pentose phosphate cycle) (M00004)
* PRPP biosynthesis, ribose-5P => PRPP (M00005)
* Pentose phosphate pathway, oxidative phase, glucose-6P => ribulose-5P (M00006)
* Pentose phosphate pathway, non-oxidative phase, fructose-6P => ribose-5P (M00007)

Related pathways:
* Glycolysis / Gluconeogenesis; Pentose and glucuronate interconversions; Galactose metabolism; Purine metabolism; Pyrimidine metabolism; Histidine metabolism; Glyoxylate and dicarboxylate metabolism; Vitamin B6 metabolism
